EMBL GEMs Moraxella boevrei DSM 14165: Citric Acid Cycle
Organism: Moraxella boevrei DSM 14165
10 reactions and 12 genes.
The model file names no subsystems; reactions are grouped by the subsystem or pathway that their identifiers have in BiGG, VMH, KEGG or MetaCyc, so a group may be only a fragment of its pathway.

- CoA + S Succinyldihydrolipoamide => Succinyl-CoA + Dihydrolipoamide in the cytosol. Oxoglutarate dehydrogenase (dihydrolipoamide S-succinyltransferase) (EC 2.3.1.61), encoded by WP_019520676.1.
- Fumarate + H2O <=> L-Malate in the cytosol. Fumarase (EC 4.2.1.2), encoded by WP_019520725.1.
- L-Malate + NAD+ <=> H+ + NADH + Oxaloacetate in the cytosol. Malate dehydrogenase (EC 1.1.1.37), encoded by WP_019520863.1.
- Acetyl-CoA + H2O + Oxaloacetate => Citrate + CoA + H+ in the cytosol. Citrate synthase (EC 2.3.3.3), encoded by WP_019520682.1.
- Citrate <=> Isocitrate in the cytosol. Aconitase (EC 4.2.1.3), encoded by WP_026212867.1.
- Cis-Aconitate + H2O <=> Isocitrate in the cytosol. Aconitase (half-reaction B, Isocitrate hydro-lyase) (EC 4.2.1.3), encoded by WP_026212867.1.
- Isocitrate + NADP+ <=> 2-Oxoglutarate + CO2 + NADPH in the cytosol. Isocitrate dehydrogenase (NADP) (EC 1.1.1.42), encoded by WP_019519640.1.
- 2-Oxoglutarate + CoA + NAD+ => CO2 + NADH + Succinyl-CoA in the cytosol. 2-Oxogluterate dehydrogenase (EC 2.3.1.61), encoded by WP_019520673.1 and WP_019520676.1 and WP_019520677.1.
- Citrate <=> Cis-Aconitate + H2O in the cytosol. Aconitase (half-reaction A, Citrate hydro-lyase) (EC 4.2.1.3), encoded by WP_026212867.1.
- FADH2 + Fumarate => FAD + Succinate in the cytosol. Succinate dehydrogenase (EC 1.3.5.1), encoded by WP_019520678.1 and WP_019520679.1 and WP_019520680.1 and WP_083908873.1.

Genes: WP_026212867.1, WP_019520676.1, WP_019520673.1, WP_019520677.1, WP_019520682.1, WP_019520725.1, WP_019519640.1, WP_019520863.1, WP_019520678.1, WP_019520679.1, WP_019520680.1, WP_083908873.1